Pyrimidine metabolism in Saccharomyces cerevisiae S288C
Subsystem of iTO977_v1.00_raven (YeastsModels), a genome-scale metabolic model of Saccharomyces cerevisiae S288C. It holds 29 reactions.

- cytidine -> NH3 + uridine in the cytoplasm. Cytidine deaminase (EC 3.5.4.5), no gene assigned.
- GTP + uridine -> GDP + UMP in the cytoplasm. Uridine kinase (EC 2.7.1.48), no gene assigned.
- ATP + UMP <-> ADP + UDP in the cytoplasm. Uridylate kinase (EC 2.7.4.-), no gene assigned.
- ATP + uridine -> ADP + UMP in the cytoplasm. Uridine kinase (EC 2.7.1.48), no gene assigned.
- deoxycytidine -> NH3 + deoxyuridine in the cytoplasm. Cytidine deaminase (EC 3.5.4.5), no gene assigned.
- deoxyuridine + phosphate <-> 2-deoxyribose 1-phosphate + uracil in the cytoplasm. Purine nucleoside phosphorylase (EC 2.4.2.1), no gene assigned.
- phosphate + thymidine <-> 2-deoxyribose 1-phosphate + thymine in the cytoplasm. Purine nucleoside phosphorylase (EC 2.4.2.1), no gene assigned.
- D-ribose 5-phosphate + uracil <-> pseudouridine 5'-phosphate in the cytoplasm. tRNA pseudouridine synthase 3 (EC 5.4.99.-), no gene assigned.
- 5-phospho-alpha-D-ribose 1-diphosphate + uracil -> UMP + diphosphate in the cytoplasm. Uracil phosphoribosyltransferase (EC 2.4.2.9), no gene assigned.
- ATP + deoxyuridine -> ADP + dUMP in the cytoplasm. Thymidine (deoxyuridine) kinase (EC 2.7.1.21), no gene assigned.
- 5,10-methylenetetrahydrofolate + dUMP -> dTMP + dihydrofolate in the cytoplasm. Thymidylate synthase (EC 2.1.1.45), no gene assigned.
- ATP + dTMP <-> ADP + dTDP in the cytoplasm. Thymidylate kinase (EC 2.7.4.9), no gene assigned.
- dCMP <-> NH3 + dUMP in the cytoplasm. Deoxycytidylate deaminase (EC 3.5.4.12), no gene assigned.
- dUTP -> dUMP + diphosphate in the cytoplasm. Deoxyuridine 5'-triphosphate nucleotidohydrolase (EC 3.6.1.23), no gene assigned.
- cytosine -> NH3 + uracil in the cytoplasm. Cytosine deaminase (EC 3.5.4.1), no gene assigned.
- NADPH + thioredoxin disulfide -> NADP(+) + thioredoxin dithiol in the cytoplasm. Thioredoxin reductase 1 (EC 1.8.1.9), no gene assigned.
- NADPH + thioredoxin disulfide -> NADP(+) + thioredoxin dithiol in the mitochondrion. Thioredoxin reductase 2, mitochondrial (EC 1.8.1.9), no gene assigned.
- ATP + thymidine -> ADP + dTMP in the cytoplasm. Thymidine (deoxyuridine) kinase (EC 2.7.1.21), no gene assigned.
- ATP + dCMP <-> ADP + dCDP in the cytoplasm. Cytidylate kinase (EC 2.7.4.14), no gene assigned.
- ATP + CMP <-> ADP + CDP in the cytoplasm. Cytidylate kinase (EC 2.7.4.14), no gene assigned.
- L-aspartate + carbamoyl phosphate -> N-carbamoyl-L-aspartate + phosphate in the cytoplasm. Aspartate carbamoyltransferase (EC 2.1.3.2), no gene assigned.
- N-carbamoyl-L-aspartate <-> (S)-dihydroorotate in the cytoplasm. Dihydroorotase (EC 3.5.2.3), no gene assigned.
- (S)-dihydroorotate [cytoplasm] + ubiquinone-9 [mitochondrion] <-> orotate [cytoplasm] + ubiquinol [mitochondrion]. Dihydroorotate dehydrogenase (EC 1.3.3.1), no gene assigned.
- (S)-dihydroorotate + oxygen <-> hydrogen peroxide + orotate in the cytoplasm. Dihydroorotate dehydrogenase (EC 1.3.3.1), no gene assigned.
- 5-phospho-alpha-D-ribose 1-diphosphate + orotate <-> diphosphate + orotidine 5'-phosphate in the cytoplasm. Orotate phosphoribosyltransferase 2 (EC 2.4.2.10), no gene assigned.
- orotidine 5'-phosphate -> CO2 + UMP in the cytoplasm. Orotidine 5'-phosphate decarboxylase (EC 4.1.1.23), no gene assigned.
- ATP + L-glutamine + UTP -> ADP + CTP + L-glutamate + phosphate in the cytoplasm. CTP synthase 1 (EC 6.3.4.2), no gene assigned.
- ATP + NH3 + UTP -> ADP + CTP + phosphate in the cytoplasm. CTP synthase 1 (EC 6.3.4.2), no gene assigned.
- GTP + cytidine -> CMP + GDP in the cytoplasm. Uridine kinase (EC 2.7.1.48), no gene assigned.